EMBL GEMs Haemophilus somnus 2336: Cell Envelope Biosynthesis
Organism: Haemophilus somnus 2336
114 reactions and 29 genes.
The model file names no subsystems; reactions are grouped by the subsystem or pathway that their identifiers have in BiGG, VMH, KEGG or MetaCyc, so a group may be only a fragment of its pathway.

1. 3-oxoacyl-[acyl-carrier-protein] reductase (n-C4:0) (3OAR40), EC 1.1.1.100
   Acetoacetyl-ACP + H+ + NADPH ⇌ (3R)-3-Hydroxyacyl-[acyl-carrier protein] + NADP+  (cytosol)
   Genes: fabG [WP_012341198_1]

2. 3-hydroxyacyl-[acyl-carrier-protein] dehydratase (n-C4:0) (3HAD40), EC 4.2.1.58
   (3R)-3-Hydroxyacyl-[acyl-carrier protein] → But-2-enoyl-[acyl-carrier protein] + H2O  (cytosol)
   Genes: fabZ [WP_011609514_1]

3. Enoyl-[acyl-carrier-protein] reductase (NADH) (n-C4:0) (EAR40x), EC 2.3.1.-
   But-2-enoyl-[acyl-carrier protein] + H+ + NADH → Butyryl-ACP (n-C4:0ACP) + NAD+  (cytosol)
   Genes: HSM_RS05185 [WP_012340201_1]

4. 3-oxoacyl-[acyl-carrier-protein] synthase (n-C6:0) (3OAS60), EC 2.3.1.86
   Butyryl-ACP (n-C4:0ACP) + H+ + Malonyl-[acyl-carrier protein] → 3-Oxohexanoyl-[acyl-carrier protein] + Acyl carrier protein + CO2  (cytosol)
   Genes: fabB [WP_011608821_1] or HSM_RS10260 [WP_012341046_1] or HSM_RS10275 [WP_012341049_1]

5. 3-oxoacyl-[acyl-carrier-protein] reductase (n-C6:0) (3OAR60), EC 2.3.1.86
   3-Oxohexanoyl-[acyl-carrier protein] + H+ + NADPH ⇌ (R)-3-Hydroxyhexanoyl-[acyl-carrier protein] + NADP+  (cytosol)
   Genes: fabG [WP_012341198_1]

6. 3-hydroxyacyl-[acyl-carrier-protein] dehydratase (n-C6:0) (3HAD60), EC 4.2.1.59
   (R)-3-Hydroxyhexanoyl-[acyl-carrier protein] → H2O + Trans-Hex-2-enoyl-[acyl-carrier protein]  (cytosol)
   Genes: fabZ [WP_011609514_1]

7. Enoyl-[acyl-carrier-protein] reductase (NADH) (n-C6:0) (EAR60x), EC 2.3.1.-
   H+ + NADH + Trans-Hex-2-enoyl-[acyl-carrier protein] → Hexanoyl-ACP (n-C6:0ACP) + NAD+  (cytosol)
   Genes: HSM_RS05185 [WP_012340201_1]

8. 3-oxoacyl-[acyl-carrier-protein] synthase (n-C8:0) (3OAS80), EC 2.3.1.86
   H+ + Hexanoyl-ACP (n-C6:0ACP) + Malonyl-[acyl-carrier protein] → 3-Oxooctanoyl-[acyl-carrier protein] + Acyl carrier protein + CO2  (cytosol)
   Genes: fabB [WP_011608821_1] or HSM_RS10260 [WP_012341046_1] or HSM_RS10275 [WP_012341049_1]

9. 3-oxoacyl-[acyl-carrier-protein] reductase (n-C8:0) (3OAR80), EC 2.3.1.86
   3-Oxooctanoyl-[acyl-carrier protein] + H+ + NADPH ⇌ (R)-3-Hydroxyoctanoyl-[acyl-carrier protein] + NADP+  (cytosol)
   Genes: fabG [WP_012341198_1]

10. 3-hydroxyacyl-[acyl-carrier-protein] dehydratase (n-C8:0) (3HAD80), EC 4.2.1.59
   (R)-3-Hydroxyoctanoyl-[acyl-carrier protein] → H2O + Trans-Oct-2-enoyl-[acyl-carrier protein]  (cytosol)
   Genes: fabZ [WP_011609514_1]

11. Enoyl-[acyl-carrier-protein] reductase (NADH) (n-C8:0) (EAR80x), EC 2.3.1.-
   H+ + NADH + Trans-Oct-2-enoyl-[acyl-carrier protein] → NAD+ + Octanoyl-ACP (n-C8:0ACP)  (cytosol)
   Genes: HSM_RS05185 [WP_012340201_1]

12. 3-oxoacyl-[acyl-carrier-protein] synthase (n-C10:0) (3OAS100), EC 2.3.1.86
   H+ + Malonyl-[acyl-carrier protein] + Octanoyl-ACP (n-C8:0ACP) → 3-Oxodecanoyl-[acyl-carrier protein] + Acyl carrier protein + CO2  (cytosol)
   Genes: fabB [WP_011608821_1] or HSM_RS10260 [WP_012341046_1] or HSM_RS10275 [WP_012341049_1]

13. 3-oxoacyl-[acyl-carrier-protein] reductase (n-C10:0) (3OAR100), EC 2.3.1.86
   3-Oxodecanoyl-[acyl-carrier protein] + H+ + NADPH ⇌ (R)-3-Hydroxydecanoyl-[acyl-carrier protein] + NADP+  (cytosol)
   Genes: fabG [WP_012341198_1]

14. 3-hydroxyacyl-[acyl-carrier-protein] dehydratase (n-C10:0) (3HAD100), EC 4.2.1.59
   (R)-3-Hydroxydecanoyl-[acyl-carrier protein] → H2O + Trans-Dec-2-enoyl-[acyl-carrier protein]  (cytosol)
   Genes: fabZ [WP_011609514_1]

15. Enoyl-[acyl-carrier-protein] reductase (NADH) (n-C10:0) (EAR100x), EC 2.3.1.-
   H+ + NADH + Trans-Dec-2-enoyl-[acyl-carrier protein] → Decanoyl-ACP (n-C10:0ACP) + NAD+  (cytosol)
   Genes: HSM_RS05185 [WP_012340201_1]

16. 3-oxoacyl-[acyl-carrier-protein] synthase (n-C12:0) (3OAS120), EC 2.3.1.86
   Decanoyl-ACP (n-C10:0ACP) + H+ + Malonyl-[acyl-carrier protein] → 3-Oxododecanoyl-[acyl-carrier protein] + Acyl carrier protein + CO2  (cytosol)
   Genes: fabB [WP_011608821_1] or HSM_RS10260 [WP_012341046_1] or HSM_RS10275 [WP_012341049_1]

17. 3-oxoacyl-[acyl-carrier-protein] reductase (n-C12:0) (3OAR120), EC 2.3.1.86
   3-Oxododecanoyl-[acyl-carrier protein] + H+ + NADPH ⇌ (R)-3-Hydroxydodecanoyl-[acyl-carrier protein] + NADP+  (cytosol)
   Genes: fabG [WP_012341198_1]

18. 3-hydroxyacyl-[acyl-carrier-protein] dehydratase (n-C12:0) (3HAD120), EC 4.2.1.59
   (R)-3-Hydroxydodecanoyl-[acyl-carrier protein] → H2O + Trans-Dodec-2-enoyl-[acyl-carrier protein]  (cytosol)
   Genes: fabZ [WP_011609514_1]

19. Enoyl-[acyl-carrier-protein] reductase (NADH) (n-C12:0) (EAR120x), EC 2.3.1.-
   H+ + NADH + Trans-Dodec-2-enoyl-[acyl-carrier protein] → Dodecanoyl-ACP (n-C12:0ACP) + NAD+  (cytosol)
   Genes: HSM_RS05185 [WP_012340201_1]

20. 3-oxoacyl-[acyl-carrier-protein] synthase (n-C14:0) (3OAS140), EC 2.3.1.86
   Dodecanoyl-ACP (n-C12:0ACP) + H+ + Malonyl-[acyl-carrier protein] → 3-Oxotetradecanoyl-[acyl-carrier protein] + Acyl carrier protein + CO2  (cytosol)
   Genes: fabB [WP_011608821_1] or HSM_RS10260 [WP_012341046_1] or HSM_RS10275 [WP_012341049_1]

21. 3-oxoacyl-[acyl-carrier-protein] reductase (n-C14:0) (3OAR140), EC 2.3.1.86
   3-Oxotetradecanoyl-[acyl-carrier protein] + H+ + NADPH ⇌ (R)-3-Hydroxytetradecanoyl-[acyl-carrier protein] + NADP+  (cytosol)
   Genes: fabG [WP_012341198_1]

22. 3-hydroxyacyl-[acyl-carrier-protein] dehydratase (n-C14:0) (3HAD140), EC 4.2.1.59
   (R)-3-Hydroxytetradecanoyl-[acyl-carrier protein] → H2O + Trans-Tetradec-2-enoyl-[acyl-carrier protein]  (cytosol)
   Genes: fabZ [WP_011609514_1]

23. Enoyl-[acyl-carrier-protein] reductase (NADH) (n-C14:0) (EAR140x), EC 2.3.1.-
   H+ + NADH + Trans-Tetradec-2-enoyl-[acyl-carrier protein] → Myristoyl-ACP (n-C14:0ACP) + NAD+  (cytosol)
   Genes: HSM_RS05185 [WP_012340201_1]

24. 3-oxoacyl-[acyl-carrier-protein] synthase (n-C16:0) (3OAS160), EC 2.3.1.86
   H+ + Malonyl-[acyl-carrier protein] + Myristoyl-ACP (n-C14:0ACP) → 3-Oxohexadecanoyl-[acyl-carrier protein] + Acyl carrier protein + CO2  (cytosol)
   Genes: fabB [WP_011608821_1] or HSM_RS10260 [WP_012341046_1] or HSM_RS10275 [WP_012341049_1]

25. 3-oxoacyl-[acyl-carrier-protein] reductase (n-C16:0) (3OAR160), EC 2.3.1.86
   3-Oxohexadecanoyl-[acyl-carrier protein] + H+ + NADPH ⇌ R-3-hydroxypalmitoyl-[acyl-carrier protein] + NADP+  (cytosol)
   Genes: fabG [WP_012341198_1]

26. 3-hydroxyacyl-[acyl-carrier-protein] dehydratase (n-C16:0) (3HAD160), EC 4.2.1.59
   R-3-hydroxypalmitoyl-[acyl-carrier protein] → H2O + Trans-Hexadec-2-enoyl-[acyl-carrier protein]  (cytosol)
   Genes: fabZ [WP_011609514_1]

27. Enoyl-[acyl-carrier-protein] reductase (NADH) (n-C16:0) (EAR160x), EC 1.3.1.9
   H+ + NADH + Trans-Hexadec-2-enoyl-[acyl-carrier protein] → NAD+ + Palmitoyl-ACP (n-C16:0ACP)  (cytosol)
   Genes: HSM_RS05185 [WP_012340201_1]

28. 3-oxoacyl-[acyl-carrier-protein] synthase (n-C18:0) (3OAS180), EC 2.3.1.41
   H+ + Malonyl-[acyl-carrier protein] + Palmitoyl-ACP (n-C16:0ACP) → 3-Oxooctadecanoyl-[acyl-carrier protein] + Acyl carrier protein + CO2  (cytosol)
   Genes: fabB [WP_011608821_1] or HSM_RS10260 [WP_012341046_1] or HSM_RS10275 [WP_012341049_1]

29. 3-oxoacyl-[acyl-carrier-protein] reductase (n-C18:0) (3OAR180), EC 1.1.1.100
   3-Oxooctadecanoyl-[acyl-carrier protein] + H+ + NADPH ⇌ (R)-3-Hydroxyoctadecanoyl-[acyl-carrier protein] + NADP+  (cytosol)
   Genes: fabG [WP_012341198_1]

30. 3-hydroxyacyl-[acyl-carrier-protein] dehydratase (n-C18:0) (3HAD180), EC 4.2.1.61
   (R)-3-Hydroxyoctadecanoyl-[acyl-carrier protein] → H2O + Trans-octadec-2-enoyl-[acyl-carrier protein]  (cytosol)
   Genes: fabZ [WP_011609514_1]

31. Enoyl-[acyl-carrier-protein] reductase (NADH) (n-C18:0) (EAR180x), EC 1.3.1.9
   H+ + NADH + Trans-octadec-2-enoyl-[acyl-carrier protein] → NAD+ + Octadecanoyl-ACP (n-C18:0ACP)  (cytosol)
   Genes: HSM_RS05185 [WP_012340201_1]

32. Enoyl-[acyl-carrier-protein] reductase (NADPH) (n-C18:0) (EAR180y), EC 1.3.1.10
   H+ + NADPH + Trans-octadec-2-enoyl-[acyl-carrier protein] → NADP+ + Octadecanoyl-ACP (n-C18:0ACP)  (cytosol)
   Genes: HSM_RS05185 [WP_012340201_1]

33. Acyl-[acyl-carrier-protein] synthetase (n-C14:0) (AACPS1), EC 6.2.1.20
   Acyl carrier protein + ATP + Tetradecanoate (n-C14:0) → AMP + Myristoyl-ACP (n-C14:0ACP) + Diphosphate  (cytosol)

34. Acyl-[acyl-carrier-protein] synthetase  (n-C14:1) (AACPS2), EC 6.2.1.20
   Acyl carrier protein + ATP + Tetradecenoate (n-C14:1) → AMP + Diphosphate + Cis-tetradec-7-enoyl-[acyl-carrier protein] (n-C14:1)  (cytosol)

35. 3-oxoacyl-[acyl-carrier-protein] synthase (n-C16:1) (3OAS161), EC 2.3.1.41
   H+ + Malonyl-[acyl-carrier protein] + Cis-tetradec-7-enoyl-[acyl-carrier protein] (n-C14:1) → 3-oxo-cis-palm-9-eoyl-[acyl-carrier protein] + Acyl carrier protein + CO2  (cytosol)
   Genes: fabB [WP_011608821_1] or HSM_RS10260 [WP_012341046_1] or HSM_RS10275 [WP_012341049_1]

36. 3-oxoacyl-[acyl-carrier-protein] reductase (n-C16:1) (3OAR161), EC 1.1.1.100
   3-oxo-cis-palm-9-eoyl-[acyl-carrier protein] + H+ + NADPH → (R)-3-hydroxy-cis-palm-9-eoyl-[acyl-carrier protein] + NADP+  (cytosol)
   Genes: fabG [WP_012341198_1]

37. 3-hydroxyacyl-[acyl-carrier-protein] dehydratase (n-C16:1) (3HAD161), EC 4.2.1.61
   (R)-3-hydroxy-cis-palm-9-eoyl-[acyl-carrier protein] → H2O + Trans-3-cis-9-palmitoleoyl-[acyl-carrier protein]  (cytosol)
   Genes: fabZ [WP_011609514_1]

38. Enoyl-[acyl-carrier-protein] reductase (NADH) (n-C16:1) (EAR161x), EC 1.3.1.9
   H+ + NADH + Trans-3-cis-9-palmitoleoyl-[acyl-carrier protein] → Cis-hexadec-9-enoyl-[acyl-carrier protein] (n-C16:1) + NAD+  (cytosol)
   Genes: HSM_RS05185 [WP_012340201_1]

39. 3-oxoacyl-[acyl-carrier-protein] synthase (n-C18:1) (3OAS181), EC 2.3.1.179
   H+ + Cis-hexadec-9-enoyl-[acyl-carrier protein] (n-C16:1) + Malonyl-[acyl-carrier protein] → 3-oxo-cis-vacc-11-enoyl-[acyl-carrier protein] + Acyl carrier protein + CO2  (cytosol)
   Genes: fabB [WP_011608821_1] or HSM_RS10260 [WP_012341046_1] or HSM_RS10275 [WP_012341049_1]

40. 3-oxoacyl-[acyl-carrier-protein] reductase (n-C18:1) (3OAR181), EC 1.1.1.100
   3-oxo-cis-vacc-11-enoyl-[acyl-carrier protein] + H+ + NADPH → (R)-3-hydroxy-cis-vacc-11-enoyl-[acyl-carrier protein] + NADP+  (cytosol)
   Genes: fabG [WP_012341198_1]

41. 3-hydroxyacyl-[acyl-carrier-protein] dehydratase (n-C18:1) (3HAD181), EC 4.2.1.61
   (R)-3-hydroxy-cis-vacc-11-enoyl-[acyl-carrier protein] → H2O + Trans-3-cis-11-vacceoyl-[acyl-carrier protein]  (cytosol)
   Genes: fabZ [WP_011609514_1]

42. Enoyl-[acyl-carrier-protein] reductase (NADH) (n-C18:1) (EAR181x), EC 1.3.1.9
   H+ + NADH + Trans-3-cis-11-vacceoyl-[acyl-carrier protein] → NAD+ + Cis-octadec-11-enoyl-[acyl-carrier protein] (n-C18:1)  (cytosol)
   Genes: HSM_RS05185 [WP_012340201_1]

43. Enoyl-[acyl-carrier-protein] reductase (NADPH) (n-C18:1) (EAR181y), EC 1.3.1.10
   H+ + NADPH + Trans-3-cis-11-vacceoyl-[acyl-carrier protein] → NADP+ + Cis-octadec-11-enoyl-[acyl-carrier protein] (n-C18:1)  (cytosol)
   Genes: HSM_RS05185 [WP_012340201_1]

44. Acyl-[acyl-carrier-protein] synthetase  (n-C16:0) (AACPS3), EC 6.2.1.20
   Acyl carrier protein + ATP + Hexadecanoate (n-C16:0) → AMP + Palmitoyl-ACP (n-C16:0ACP) + Diphosphate  (cytosol)

45. Acyl-[acyl-carrier-protein] synthetase  (n-C16:1) (AACPS4)
   Acyl carrier protein + ATP + Hexadecenoate (n-C16:1) → AMP + Cis-hexadec-9-enoyl-[acyl-carrier protein] (n-C16:1) + Diphosphate  (cytosol)

46. Acyl-[acyl-carrier-protein] synthetase  (n-C18:1) (AACPS5)
   Acyl carrier protein + ATP + Octadecenoate (n-C18:1) → AMP + Cis-octadec-11-enoyl-[acyl-carrier protein] (n-C18:1) + Diphosphate  (cytosol)

47. Acyl-[acyl-carrier-protein] synthetase  (n-C18:0) (AACPS6), EC 6.2.1.20
   Acyl carrier protein + ATP + Octadecanoate (n-C18:0) → AMP + Octadecanoyl-ACP (n-C18:0ACP) + Diphosphate  (cytosol)

48. Acyl-[acyl-carrier-protein] synthetase  (n-C12:0) (AACPS7), EC 6.2.1.
   Acyl carrier protein + ATP + Dodecanoate (n-C12:0) → AMP + Dodecanoyl-ACP (n-C12:0ACP) + Diphosphate  (cytosol)

49. Acyl-[acyl-carrier-protein] synthetase  (n-C10:0) (AACPS8), EC 6.2.1.20
   Acyl carrier protein + ATP + Decanoate (n-C10:0) → AMP + Decanoyl-ACP (n-C10:0ACP) + Diphosphate  (cytosol)

50. Enoyl-[acyl-carrier-protein] reductase (NADPH) (n-C16:1) (EAR161y), EC 1.3.1.10
   H+ + NADPH + Trans-3-cis-9-palmitoleoyl-[acyl-carrier protein] → Cis-hexadec-9-enoyl-[acyl-carrier protein] (n-C16:1) + NADP+  (cytosol)
   Genes: HSM_RS05185 [WP_012340201_1]

51. Enoyl-[acyl-carrier-protein] reductase (NADPH) (n-C16:0) (EAR160y), EC 1.3.1.10
   H+ + NADPH + Trans-Hexadec-2-enoyl-[acyl-carrier protein] → NADP+ + Palmitoyl-ACP (n-C16:0ACP)  (cytosol)
   Genes: HSM_RS05185 [WP_012340201_1]

52. Enoyl-[acyl-carrier-protein] reductase (NADPH) (n-C14:0) (EAR140y), EC 2.3.1.86
   H+ + NADPH + Trans-Tetradec-2-enoyl-[acyl-carrier protein] → Myristoyl-ACP (n-C14:0ACP) + NADP+  (cytosol)
   Genes: HSM_RS05185 [WP_012340201_1]

53. Enoyl-[acyl-carrier-protein] reductase (NADPH) (n-C12:0) (EAR120y), EC 2.3.1.86
   H+ + NADPH + Trans-Dodec-2-enoyl-[acyl-carrier protein] → Dodecanoyl-ACP (n-C12:0ACP) + NADP+  (cytosol)
   Genes: HSM_RS05185 [WP_012340201_1]

54. Enoyl-[acyl-carrier-protein] reductase (NADPH) (n-C10:0) (EAR100y), EC 2.3.1.86
   H+ + NADPH + Trans-Dec-2-enoyl-[acyl-carrier protein] → Decanoyl-ACP (n-C10:0ACP) + NADP+  (cytosol)
   Genes: HSM_RS05185 [WP_012340201_1]

55. Trans-2-decenoyl-ACP isomerase (T2DECAI)
   Trans-Dec-2-enoyl-[acyl-carrier protein] ⇌ Cis-dec-3-enoyl-[acyl-carrier protein] (n-C10:1)  (cytosol)

56. 3-oxoacyl-[acyl-carrier-protein] synthase (n-C12:1) (3OAS121), EC 2.3.1.41
   Cis-dec-3-enoyl-[acyl-carrier protein] (n-C10:1) + H+ + Malonyl-[acyl-carrier protein] → 3-oxo-cis-dodec-5-enoyl-[acyl-carrier protein] + Acyl carrier protein + CO2  (cytosol)
   Genes: fabB [WP_011608821_1] or HSM_RS10260 [WP_012341046_1] or HSM_RS10275 [WP_012341049_1]

57. 3-oxoacyl-[acyl-carrier-protein] reductase (n-C12:1) (3OAR121), EC 1.1.1.100
   3-oxo-cis-dodec-5-enoyl-[acyl-carrier protein] + H+ + NADPH → (R)-3-hydroxy-cis-dodec-5-enoyl-[acyl-carrier protein] + NADP+  (cytosol)
   Genes: fabG [WP_012341198_1]

58. 3-hydroxyacyl-[acyl-carrier-protein] dehydratase (n-C12:1) (3HAD121), EC 4.2.1.61
   (R)-3-hydroxy-cis-dodec-5-enoyl-[acyl-carrier protein] → H2O + Trans-3-cis-5-dodecenoyl-[acyl-carrier protein]  (cytosol)
   Genes: fabZ [WP_011609514_1]

59. Enoyl-[acyl-carrier-protein] reductase (NADH) (n-C12:1) (EAR121x), EC 1.3.1.9
   H+ + NADH + Trans-3-cis-5-dodecenoyl-[acyl-carrier protein] → Cis-dodec-5-enoyl-[acyl-carrier protein] (n-C12:1) + NAD+  (cytosol)
   Genes: HSM_RS05185 [WP_012340201_1]

60. 3-oxoacyl-[acyl-carrier-protein] synthase (n-C14:1) (3OAS141), EC 2.3.1.41
   Cis-dodec-5-enoyl-[acyl-carrier protein] (n-C12:1) + H+ + Malonyl-[acyl-carrier protein] → 3-oxo-cis-myristol-7-eoyl-[acyl-carrier protein] + Acyl carrier protein + CO2  (cytosol)
   Genes: fabB [WP_011608821_1] or HSM_RS10260 [WP_012341046_1] or HSM_RS10275 [WP_012341049_1]

61. 3-oxoacyl-[acyl-carrier-protein] reductase (n-C14:1) (3OAR141), EC 1.1.1.100
   3-oxo-cis-myristol-7-eoyl-[acyl-carrier protein] + H+ + NADPH → (R)-3-hydroxy-cis-myristol-7-eoyl-[acyl-carrier protein] + NADP+  (cytosol)
   Genes: fabG [WP_012341198_1]

62. 3-hydroxyacyl-[acyl-carrier-protein] dehydratase (n-C14:1) (3HAD141), EC 4.2.1.61
   (R)-3-hydroxy-cis-myristol-7-eoyl-[acyl-carrier protein] → H2O + Trans-3-cis-7-myristoleoyl-[acyl-carrier protein]  (cytosol)
   Genes: fabZ [WP_011609514_1]

63. Enoyl-[acyl-carrier-protein] reductase (NADH) (n-C14:1) (EAR141x), EC 1.3.1.9
   H+ + NADH + Trans-3-cis-7-myristoleoyl-[acyl-carrier protein] → NAD+ + Cis-tetradec-7-enoyl-[acyl-carrier protein] (n-C14:1)  (cytosol)
   Genes: HSM_RS05185 [WP_012340201_1]

64. Enoyl-[acyl-carrier-protein] reductase (NADPH) (n-C14:1) (EAR141y), EC 1.3.1.10
   H+ + NADPH + Trans-3-cis-7-myristoleoyl-[acyl-carrier protein] → NADP+ + Cis-tetradec-7-enoyl-[acyl-carrier protein] (n-C14:1)  (cytosol)
   Genes: HSM_RS05185 [WP_012340201_1]

65. Enoyl-[acyl-carrier-protein] reductase (NADPH) (n-C12:1) (EAR121y), EC 1.3.1.10
   H+ + NADPH + Trans-3-cis-5-dodecenoyl-[acyl-carrier protein] → Cis-dodec-5-enoyl-[acyl-carrier protein] (n-C12:1) + NADP+  (cytosol)
   Genes: HSM_RS05185 [WP_012340201_1]

66. Enoyl-[acyl-carrier-protein] reductase (NADPH) (n-C8:0) (EAR80y), EC 2.3.1.86
   H+ + NADPH + Trans-Oct-2-enoyl-[acyl-carrier protein] → NADP+ + Octanoyl-ACP (n-C8:0ACP)  (cytosol)
   Genes: HSM_RS05185 [WP_012340201_1]

67. Enoyl-[acyl-carrier-protein] reductase (NADPH) (n-C6:0) (EAR60y), EC 2.3.1.86
   H+ + NADPH + Trans-Hex-2-enoyl-[acyl-carrier protein] → Hexanoyl-ACP (n-C6:0ACP) + NADP+  (cytosol)
   Genes: HSM_RS05185 [WP_012340201_1]

68. Enoyl-[acyl-carrier-protein] reductase (NADPH) (n-C4:0) (EAR40y), EC 2.3.1.86
   But-2-enoyl-[acyl-carrier protein] + H+ + NADPH → Butyryl-ACP (n-C4:0ACP) + NADP+  (cytosol)
   Genes: HSM_RS05185 [WP_012340201_1]

69. D-alanine-D-alanine ligase (reversible) (ALAALAr), EC 6.3.2.4
   2 D-Alanine + ATP ⇌ ADP + D-Alanyl-D-alanine + H+ + Phosphate  (cytosol)
   Genes: HSM_RS03210 [WP_012341455_1]

70. UDP-N-acetylmuramoyl-L-alanyl-D-glutamyl-meso-2,6-diaminopimeloyl-D-alanyl-D-alanine synthetase (UGMDDS), EC 6.3.2.10
   D-Alanyl-D-alanine + ATP + UDP-N-acetylmuramoyl-L-alanyl-D-gamma-glutamyl-meso-2,6-diaminopimelate → ADP + H+ + Phosphate + UDP-N-acetylmuramoyl-L-alanyl-D-glutamyl-meso-2,6-diaminopimeloyl-D-alanyl-D-alanine  (cytosol)
   Genes: murF [WP_012341450_1]

71. Phospho-N-acetylmuramoyl-pentapeptide-transferase (meso-2,6-diaminopimelate) (PAPPT3), EC 2.7.8.13
   Undecaprenyl phosphate + UDP-N-acetylmuramoyl-L-alanyl-D-glutamyl-meso-2,6-diaminopimeloyl-D-alanyl-D-alanine → Undecaprenyl-diphospho-N-acetylmuramoyl-L-alanyl-D-glutamyl-meso-2,6-diaminopimeloyl-D-alanyl-D-alanine + UMP  (cytosol)
   Genes: mraY [WP_011608511_1]

72. UDP-N-acetylglucosamine-N-acetylmuramyl-(pentapeptide)pyrophosphoryl-undecaprenol N-acetylglucosamine transferase (UAGPT3), EC 2.4.1.227
   UDP-N-acetyl-D-glucosamine + Undecaprenyl-diphospho-N-acetylmuramoyl-L-alanyl-D-glutamyl-meso-2,6-diaminopimeloyl-D-alanyl-D-alanine → H+ + Undecaprenyl-diphospho-N-acetylmuramoyl-(N-acetylglucosamine)-L-ala-D-glu-meso-2,6-diaminopimeloyl-D-ala-D-ala + UDP  (cytosol)
   Genes: murG [WP_012341453_1]

73. Ethanolamine ammonia-lyase (ETHAAL), EC 4.3.1.7
   Ethanolamine → Acetaldehyde + Ammonium  (cytosol)

74. Fatty-acid-CoA ligase (decanoate transport via vectoral Co-A coupling) (FACOAL100t2pp)
   ATP [cytosol] + CoA [cytosol] + Decanoate (n-C10:0) [periplasm] + H+ [periplasm] → AMP [cytosol] + Decanoyl-CoA (n-C10:0CoA) [cytosol] + H+ [cytosol] + Diphosphate [cytosol]
   Genes: fadD [WP_012340380_1]

75. Fatty-acid-CoA thioesterase (decanoate) (FACOAE100), EC 3.1.2.2
   Decanoyl-CoA (n-C10:0CoA) + H2O → CoA + Decanoate (n-C10:0) + H+  (cytosol)

76. Fatty-acid-CoA ligase (dodecanoate transport via vectoral Co-A coupling) (FACOAL120t2pp)
   ATP [cytosol] + CoA [cytosol] + Dodecanoate (n-C12:0) [periplasm] + H+ [periplasm] → AMP [cytosol] + Dodecanoyl-CoA (n-C12:0CoA) [cytosol] + H+ [cytosol] + Diphosphate [cytosol]
   Genes: fadD [WP_012340380_1]

77. Fatty-acid-CoA thioesterase (dodecanoate) (FACOAE120), EC 3.1.2.2
   Dodecanoyl-CoA (n-C12:0CoA) + H2O → CoA + Dodecanoate (n-C12:0) + H+  (cytosol)

78. Fatty-acid-CoA ligase (tetradecanoate transport via vectoral Co-A coupling) (FACOAL140t2pp)
   ATP [cytosol] + CoA [cytosol] + H+ [periplasm] + Tetradecanoate (n-C14:0) [periplasm] → AMP [cytosol] + H+ [cytosol] + Diphosphate [cytosol] + Tetradecanoyl-CoA (n-C14:0CoA) [cytosol]
   Genes: fadD [WP_012340380_1]

79. Fatty-acid-CoA thioesterase (tetradecanoate) (FACOAE140), EC 3.1.2.2
   H2O + Tetradecanoyl-CoA (n-C14:0CoA) → CoA + H+ + Tetradecanoate (n-C14:0)  (cytosol)
   Genes: yciA [WP_011609422_1]

80. Fatty-acid-CoA ligase (tetradecenoate transport via vectoral Co-A coupling) (FACOAL141t2pp)
   ATP [cytosol] + CoA [cytosol] + H+ [periplasm] + Tetradecenoate (n-C14:1) [periplasm] → AMP [cytosol] + H+ [cytosol] + Diphosphate [cytosol] + Tetradecenoyl-CoA (n-C14:1CoA) [cytosol]
   Genes: fadD [WP_012340380_1]

81. Fatty-acid-CoA thioesterase (tetradecenoate) (FACOAE141)
   H2O + Tetradecenoyl-CoA (n-C14:1CoA) → CoA + H+ + Tetradecenoate (n-C14:1)  (cytosol)

82. Fatty-acid-CoA ligase (hexadecanoate transport via vectoral Co-A coupling) (FACOAL160t2pp)
   ATP [cytosol] + CoA [cytosol] + H+ [periplasm] + Hexadecanoate (n-C16:0) [periplasm] → AMP [cytosol] + H+ [cytosol] + Palmitoyl-CoA (n-C16:0CoA) [cytosol] + Diphosphate [cytosol]
   Genes: fadD [WP_012340380_1]

83. Fatty-acid-CoA thioesterase (hexadecanoate) (FACOAE160), EC 3.1.2.22
   H2O + Palmitoyl-CoA (n-C16:0CoA) → CoA + H+ + Hexadecanoate (n-C16:0)  (cytosol)
   Genes: yciA [WP_011609422_1]

84. Fatty-acid-CoA ligase (hexadecenoate transport via vectoral Co-A coupling) (FACOAL161t2pp)
   ATP [cytosol] + CoA [cytosol] + H+ [periplasm] + Hexadecenoate (n-C16:1) [periplasm] → AMP [cytosol] + H+ [cytosol] + Hexadecenoyl-CoA (n-C16:1CoA) [cytosol] + Diphosphate [cytosol]
   Genes: fadD [WP_012340380_1]

85. Fatty-acid-CoA thioesterase (hexadecenoate) (FACOAE161)
   H2O + Hexadecenoyl-CoA (n-C16:1CoA) → CoA + H+ + Hexadecenoate (n-C16:1)  (cytosol)
   Genes: yciA [WP_011609422_1]

86. Fatty-acid-CoA ligase (octadecanoate transport via vectoral Co-A coupling) (FACOAL180t2pp)
   ATP [cytosol] + CoA [cytosol] + H+ [periplasm] + Octadecanoate (n-C18:0) [periplasm] → AMP [cytosol] + H+ [cytosol] + Diphosphate [cytosol] + Stearoyl-CoA (n-C18:0CoA) [cytosol]
   Genes: fadD [WP_012340380_1]

87. Fatty-acid-CoA thioesterase (octadecanoate) (FACOAE180), EC 3.1.2.2
   H2O + Stearoyl-CoA (n-C18:0CoA) → CoA + H+ + Octadecanoate (n-C18:0)  (cytosol)

88. Fatty-acid-CoA ligase (octadecenoate transport via vectoral Co-A coupling) (FACOAL181t2pp)
   ATP [cytosol] + CoA [cytosol] + H+ [periplasm] + Octadecenoate (n-C18:1) [periplasm] → AMP [cytosol] + H+ [cytosol] + Octadecenoyl-CoA (n-C18:1CoA) [cytosol] + Diphosphate [cytosol]
   Genes: fadD [WP_012340380_1]

89. Fatty-acid-CoA thioesterase (octadecenoate) (FACOAE181)
   H2O + Octadecenoyl-CoA (n-C18:1CoA) → CoA + H+ + Octadecenoate (n-C18:1)  (cytosol)

90. Fatty-acid-CoA ligase (hexanoate transport via vectoral Co-A coupling) (FACOAL60t2pp)
   ATP [cytosol] + CoA [cytosol] + H+ [periplasm] + Hexanoate (n-C6:0) [periplasm] → AMP [cytosol] + H+ [cytosol] + Hexanoyl-CoA (n-C6:0CoA) [cytosol] + Diphosphate [cytosol]
   Genes: fadD [WP_012340380_1]

91. Fatty-acid-CoA thioesterase (hexanoate) (FACOAE60)
   H2O + Hexanoyl-CoA (n-C6:0CoA) → CoA + H+ + Hexanoate (n-C6:0)  (cytosol)

92. Fatty-acid-CoA ligase (octanoate transport via vectoral Co-A coupling) (FACOAL80t2pp)
   ATP [cytosol] + CoA [cytosol] + H+ [periplasm] + Octanoate (n-C8:0) [periplasm] → AMP [cytosol] + H+ [cytosol] + Octanoyl-CoA (n-C8:0CoA) [cytosol] + Diphosphate [cytosol]
   Genes: fadD [WP_012340380_1]

93. Fatty-acid-CoA thioesterase (octanoate) (FACOAE80)
   H2O + Octanoyl-CoA (n-C8:0CoA) → CoA + H+ + Octanoate (n-C8:0)  (cytosol)

94. Glucosamine-1-phosphate N-acetyltransferase (G1PACT), EC 2.3.1.157
   Acetyl-CoA + D-Glucosamine 1-phosphate → N-Acetyl-D-glucosamine 1-phosphate + CoA + H+  (cytosol)
   Genes: HSM_RS02725 [WP_012341377_1] or glmU [WP_041604967_1]

95. UDP-N-acetylglucosamine diphosphorylase (UAGDP), EC 2.7.7.23
   N-Acetyl-D-glucosamine 1-phosphate + H+ + UTP → Diphosphate + UDP-N-acetyl-D-glucosamine  (cytosol)
   Genes: HSM_RS02725 [WP_012341377_1] or glmU [WP_041604967_1]

96. UDP-N-acetylglucosamine 1-carboxyvinyltransferase (UAGCVT), EC 2.5.1.7
   Phosphoenolpyruvate + UDP-N-acetyl-D-glucosamine → Phosphate + UDP-N-acetyl-3-O-(1-carboxyvinyl)-D-glucosamine  (cytosol)
   Genes: murA [WP_012340721_1]

97. UDP-N-acetylenolpyruvoylglucosamine reductase (UAPGR), EC 1.3.1.98
   H+ + NADPH + UDP-N-acetyl-3-O-(1-carboxyvinyl)-D-glucosamine → NADP+ + UDP-N-acetylmuramate  (cytosol)
   Genes: murB [WP_012341319_1]

98. UDP-N-acetylmuramoyl-L-alanine synthetase (UAMAS), EC 6.3.2.8
   L-Alanine + ATP + UDP-N-acetylmuramate → ADP + H+ + Phosphate + UDP-N-acetylmuramoyl-L-alanine  (cytosol)
   Genes: murC [WP_012341454_1]

99. UDP-N-acetylmuramoyl-L-alanyl-D-glutamate synthetase (UAMAGS), EC 6.3.2.9
   ATP + D-Glutamate + UDP-N-acetylmuramoyl-L-alanine → ADP + H+ + Phosphate + UDP-N-acetylmuramoyl-L-alanyl-D-glutamate  (cytosol)
   Genes: murD [WP_012341451_1]

100. UDP-N-acetylmuramoyl-L-alanyl-D-glutamyl-meso-2,6-diaminopimelate synthetase (UAAGDS), EC 6.3.2.13
   Meso-2,6-Diaminoheptanedioate + ATP + UDP-N-acetylmuramoyl-L-alanyl-D-glutamate → ADP + H+ + Phosphate + UDP-N-acetylmuramoyl-L-alanyl-D-gamma-glutamyl-meso-2,6-diaminopimelate  (cytosol)
   Genes: murE [WP_012341449_1]

101. Glucose-1-phosphate thymidylyltransferase (G1PTT), EC 2.7.7.24
   DTTP + D-Glucose 1-phosphate + H+ → DTDPglucose + Diphosphate  (cytosol)

102. DTDPglucose 4,6-dehydratase (TDPGDH), EC 4.2.1.46
   DTDPglucose → DTDP-4-dehydro-6-deoxy-D-glucose + H2O  (cytosol)
   Genes: denD [WP_011608174_1] or rfbB [WP_012340298_1]

103. DTDP-4-dehydrorhamnose 3,5-epimerase (TDPDRE), EC 5.1.3.13
   DTDP-4-dehydro-6-deoxy-D-glucose → DTDP-4-dehydro-6-deoxy-L-mannose  (cytosol)

104. DTDP-4-dehydrorhamnose reductase (TDPDRR), EC 1.1.1.133
   DTDP-4-dehydro-6-deoxy-L-mannose + H+ + NADPH → DTDP-L-rhamnose + NADP+  (cytosol)

105. UTP-glucose-1-phosphate uridylyltransferase (irreversible) (GALUi), EC 2.7.7.9
   D-Glucose 1-phosphate + H+ + UTP → Diphosphate + UDPglucose  (cytosol)
   Genes: galU [WP_012340251_1]

106. Glutamine-fructose-6-phosphate transaminase (GF6PTA), EC 2.6.1.16
   D-Fructose 6-phosphate + L-Glutamine → D-Glucosamine 6-phosphate + L-Glutamate  (cytosol)
   Genes: HSM_RS00895 [WP_012340867_1] or glmS [WP_012341400_1]

107. Phosphoglucosamine mutase (PGAMT), EC 5.4.2.10
   D-Glucosamine 1-phosphate ⇌ D-Glucosamine 6-phosphate  (cytosol)
   Genes: glmM [WP_012340374_1]

108. Glutamate racemase (GLUR), EC 5.1.1.3
   D-Glutamate ⇌ L-Glutamate  (cytosol)
   Genes: murI [WP_012341383_1]

109. Myo-inositol 1-phosphatase (MI1PP), EC 3.1.3.25
   H2O + 1D-myo-Inositol 1-phosphate → Myo-Inositol + Phosphate  (cytosol)
   Genes: suhB [WP_012340649_1]

110. Phospholipase A (phosphatidylglycerol) (PLIPA1)
   H2O + 0.02 Phosphatidylglycerol (Ecoli) → H+ + 0.36 Hexadecanoate (n-C16:0) + 0.07 Hexadecenoate (n-C16:1) + 0.5 Octadecenoate (n-C18:1) + 0.02 Tetradecanoate (n-C14:0) + 0.05 Tetradecenoate (n-C14:1) + 0.02 Acyl-glycerophosphoglycerol (E.coli)  (cytosol)

111. Lysophospholipase L (acyl-glycerophosphoglycerol) (LPLIPA1)
   H2O + 0.02 Acyl-glycerophosphoglycerol (E.coli) → Glycerophosphoglycerol + H+ + 0.36 Hexadecanoate (n-C16:0) + 0.07 Hexadecenoate (n-C16:1) + 0.5 Octadecenoate (n-C18:1) + 0.02 Tetradecanoate (n-C14:0) + 0.05 Tetradecenoate (n-C14:1)  (cytosol)
   Genes: HSM_RS06435 [WP_012340411_1]

112. Phosphlipase A (phosphatidylethanolamine) (PLIPA2)
   H2O + 0.02 Phosphatidylethanolamine (ecoli) → H+ + 0.36 Hexadecanoate (n-C16:0) + 0.07 Hexadecenoate (n-C16:1) + 0.5 Octadecenoate (n-C18:1) + 0.02 Tetradecanoate (n-C14:0) + 0.05 Tetradecenoate (n-C14:1) + 0.02 Acyl-glycerophosphoethanolamine (E.coli)  (cytosol)

113. Lysophospholipase L (acyl-glycerophosphoethanolamine) (LPLIPA2)
   H2O + 0.02 Acyl-glycerophosphoethanolamine (E.coli) → Sn-Glycero-3-phosphoethanolamine + H+ + 0.36 Hexadecanoate (n-C16:0) + 0.07 Hexadecenoate (n-C16:1) + 0.5 Octadecenoate (n-C18:1) + 0.02 Tetradecanoate (n-C14:0) + 0.05 Tetradecenoate (n-C14:1)  (cytosol)
   Genes: HSM_RS06435 [WP_012340411_1]

114. Undecaprenyl-diphosphatase (UDCPDP)
   H2O + Undecaprenyl diphosphate → H+ + Phosphate + Undecaprenyl phosphate  (cytosol)
   Genes: HSM_RS07820 [WP_012340659_1]

Genes: fabZ, fabG, fabB, HSM_RS10260, HSM_RS10275, HSM_RS03210, HSM_RS05185, yciA, fadD, HSM_RS02725, glmU, galU, HSM_RS00895, glmS, murI, HSM_RS06435, suhB, mraY, glmM, denD, rfbB, murE, murA, murG, murD, murC, murB, HSM_RS07820, murF